UDP-alpha-D-glucuronate biosynthesis in Acetobacter aceti

Class: Nucleotide-sugar biosynthesis. Proteins placed by automatic annotation (unreviewed entries).

Sub-pathway: UDP-alpha-D-glucuronate from UDP-alpha-D-glucose
Step 1 of 1: UDP-glucose 6-dehydrogenase (EC 1.1.1.22). Genes: A0U92_04885 (A0A1U9KEQ8)
  UDP-alpha-D-glucose + 2 NAD(+) + H2O = UDP-alpha-D-glucuronate + 2 NADH + 3 H(+) [RHEA:23596]
